A KEGG organism pathway
Organism: Pseudomonas tolaasii (Prokaryotes > Bacteria > other Gammaproteobacteria > Pseudomonas)
Genes are placed on KEGG's reference pathway by orthology. The organism may not use every step.
Only part of this genome's gene assignments is listed here.

## Interactions and regulation (reference wiring, genes placed by orthology)
Orthophosphate is linked to phoR (relation type not given).
phoR activates phoB by phosphorylation.
creC activates creB by phosphorylation.
Copper is linked to I7845_04885 [cusS] (relation type not given).
Nitrogen is linked to glnL (relation type not given).
glnL activates ntrC by phosphorylation.
ntrC induces expression of glnA group (glnA, I7845_07470 [glnA], I7845_10480 [glnA], I7845_11355 [glnA], I7845_27600 [glnA], I7845_27610 [glnA]).
I7845_00445 [kinB] activates algB by phosphorylation.
I7845_01960 [mcp] group (I7845_01960 [mcp], I7845_02300 [mcp], I7845_09970 [mcp], I7845_14920 [mcp], I7845_18815 [mcp], I7845_22550 [mcp], I7845_28085 [mcp]) activates I7845_20410 [cheB] and I7845_22085 [cheV] by phosphorylation.
I7845_20410 [cheB] inhibits I7845_01960 [mcp] group by demethylation.
I7845_22080 [cheR] activates I7845_01960 [mcp] group by methylation.
flgM inhibits I7845_20430 [fliA].

## Genes
ccoN (I7845_21175): cytochrome c oxidase cbb3-type subunit I [K00404; EC 7.1.1.9]
ccoN (I7845_21205): cytochrome c oxidase cbb3-type subunit I [K00404; EC 7.1.1.9]
ccoO (I7845_21180): cytochrome c oxidase cbb3-type subunit II [K00405]
ccoO (I7845_21210): cytochrome c oxidase cbb3-type subunit II [K00405]
ccoP (I7845_21190): cytochrome c oxidase cbb3-type subunit III [K00406]
ccoP (I7845_21220): cytochrome c oxidase cbb3-type subunit III [K00406]
I7845_21185: cbb3-type cytochrome c oxidase subunit 3 [K00407]
petA (I7845_04365): ubiquinol-cytochrome c reductase iron-sulfur subunit [K00411; EC 7.1.1.8]
I7845_25115: cytochrome ubiquinol oxidase subunit I [K00425; EC 7.1.1.7]
cydB (I7845_25110): cytochrome bd ubiquinol oxidase subunit II [K00426; EC 7.1.1.7]
I7845_22080: protein-glutamate O-methyltransferase CheR [K00575; EC 2.1.1.80]
I7845_03360: acetyl-CoA C-acetyltransferase [K00626; EC 2.3.1.9]
I7845_10415: acetyl-CoA C-acetyltransferase [K00626; EC 2.3.1.9]
I7845_12710: acetyl-CoA C-acetyltransferase [K00626; EC 2.3.1.9]
I7845_14210: acetyl-CoA C-acyltransferase [K00626; EC 2.3.1.9]
I7845_16345: acetyl-CoA acetyltransferase [K00626; EC 2.3.1.9]
I7845_21725: acetyl-CoA C-acetyltransferase [K00626; EC 2.3.1.9]
I7845_09140: alkaline phosphatase D family protein [K01113; EC 3.1.3.1]
I7845_19705: glycoside hydrolase family 6 protein [K01179; EC 3.2.1.4]
glsB (I7845_16315): glutaminase B [K01425; EC 3.5.1.2]
kdpF (I7845_08185): potassium-transporting ATPase KdpF subunit [K01545]
kdpA (I7845_08190): potassium-transporting ATPase potassium-binding subunit [K01546]
kdpB (I7845_08195): potassium-transporting ATPase ATP-binding subunit [K01547; EC 7.2.2.6]
kdpC (I7845_08200): potassium-transporting ATPase KdpC subunit [K01548]
wecB (I7845_08145): UDP-N-acetylglucosamine 2-epimerase (non-hydrolyzing) [K01791; EC 5.1.3.14]
glnA (I7845_01795): glutamate--ammonia ligase [K01915; EC 6.3.1.2]
I7845_07470: glutamine synthetase [K01915; EC 6.3.1.2]
I7845_10480: glutamine synthetase [K01915; EC 6.3.1.2]
I7845_11355: glutamine synthetase [K01915; EC 6.3.1.2]
I7845_27600: glutamine synthetase [K01915; EC 6.3.1.2]
I7845_27610: glutamine synthetase [K01915; EC 6.3.1.2]
I7845_03575: short-chain fatty acid transporter [K02106]
cpaB (I7845_03315): pilus assembly protein CpaB [K02279]
dnaA (I7845_00005): chromosomal replication initiator protein [K02313]
flgM (I7845_22095): negative regulator of flagellin synthesis FlgM [K02398]
I7845_20430: RNA polymerase sigma factor FliA [K02405]
I7845_20580: flagellin [K02406]
wecC (I7845_08140): UDP-N-acetyl-D-mannosamine dehydrogenase [K02472; EC 1.1.1.336]
pilG (I7845_27065): twitching motility two-component system response regulator PilG [K02657]
pilH (I7845_27060): twitching motility two-component system response regulator PilH [K02658]
I7845_04550: RNA polymerase factor sigma-54 [K03092]
I7845_01960: methyl-accepting chemotaxis protein [K03406]
I7845_02300: methyl-accepting chemotaxis protein [K03406]
I7845_09970: methyl-accepting chemotaxis protein [K03406]
I7845_14920: methyl-accepting chemotaxis protein [K03406]
I7845_18815: cache domain-containing protein [K03406]
I7845_22550: PAS domain-containing methyl-accepting chemotaxis protein [K03406]
I7845_28085: methyl-accepting chemotaxis protein [K03406]
I7845_20410: chemotaxis response regulator protein-glutamate methylesterase [K03412; EC 3.1.1.61, 3.5.1.44]
I7845_22085: chemotaxis protein CheV [K03415]
csrA (I7845_19025): carbon storage regulator [K03563]
csrA (I7845_19990): carbon storage regulator [K03563]
csrA (I7845_22155): carbon storage regulator [K03563]
I7845_19005: asparaginase [K05597; EC 3.5.1.38]
uraH (I7845_20145): hydroxyisourate hydrolase [K07127; EC 3.5.2.17]
msrP (I7845_24595): methionine sulfoxide reductase catalytic subunit [K07147; EC 1.8.-.-]
I7845_00625: FecR family protein [K07165]
I7845_06960: FecR domain-containing protein [K07165]
I7845_15530: DUF4880 domain-containing protein [K07165]
I7845_19470: FecR family protein [K07165]
phoR (I7845_28480): two-component system, OmpR family, phosphate regulon sensor histidine kinase PhoR [K07636; EC 2.7.13.3]
I7845_23425: two-component sensor histidine kinase [K07639; EC 2.7.13.3]
creC (I7845_26540): two-component system, OmpR family, sensor histidine kinase CreC [K07641; EC 2.7.13.3]
I7845_04885: heavy metal sensor histidine kinase [K07644; EC 2.7.13.3]
phoB (I7845_28475): two-component system, OmpR family, phosphate regulon response regulator PhoB [K07657]
ompR (I7845_01280): two-component system, OmpR family, phosphate regulon response regulator OmpR [K07659]
creB (I7845_26545): two-component system, OmpR family, catabolic regulation response regulator CreB [K07663]
uvrY (I7845_10705): two-component system, NarL family, invasion response regulator UvrY [K07689]
glnL (I7845_01780): two-component system, NtrC family, nitrogen regulation sensor histidine kinase GlnL [K07708; EC 2.7.13.3]
ntrC (I7845_01775): two-component system, NtrC family, nitrogen regulation response regulator GlnG [K07712]
I7845_11420: efflux RND transporter permease subunit [K07787]
I7845_08800: efflux RND transporter permease subunit [K07789]
I7845_23990: cytochrome c family protein [K08738]
I7845_05635: amino acid ABC transporter ATP-binding protein [K10004; EC 7.4.2.1]
I7845_01000: Crp/Fnr family transcriptional regulator [K10914]
I7845_07545: cyclic nucleotide-binding domain-containing protein [K10914]
crp (I7845_26135): cAMP-activated global transcriptional regulator CRP [K10914]
I7845_20555: sigma-54-dependent Fis family transcriptional regulator [K10941]
I7845_00445: PAS domain-containing protein [K11383; EC 2.7.13.3]
algB (I7845_00450): two-component system, NtrC family, response regulator AlgB [K11384]
I7845_12970: TRAP transporter small permease [K11689]
mprF (I7845_23495): phosphatidylglycerol lysyltransferase [K14205; EC 2.3.2.3]
msrQ (I7845_24590): methionine sulfoxide reductase heme-binding subunit [K17247]
I7845_08485: response regulator [K20973; EC 2.7.13.3]
I7845_00630: sigma-70 family RNA polymerase sigma factor [K23514]
I7845_05320: sigma-70 family RNA polymerase sigma factor [K23514]
I7845_11060: sigma-70 family RNA polymerase sigma factor [K23514]
I7845_15535: sigma-70 family RNA polymerase sigma factor [K23514]
I7845_16225: sigma-70 family RNA polymerase sigma factor [K23514]
I7845_19475: sigma-70 family RNA polymerase sigma factor [K23514]
I7845_22595: sigma-70 family RNA polymerase sigma factor [K23514]
I7845_26505: RNA polymerase sigma factor [K23514]
I7845_18415: spore coat protein U domain-containing protein [K27078]

The pathway described above: Two-component system - Pseudomonas tolaasii
KEGG pathway ptol02020
Class: Environmental Information Processing > Signal transduction
